Coenzyme A biosynthesis in Treponema ruminis

Class: Cofactor biosynthesis. Proteins placed by automatic annotation (unreviewed entries).

Sub-pathway: CoA from (R)-pantothenate
Step 1 of 5: pantothenate kinase (EC 2.7.1.33). Genes: coaX (HNP76_002632, A0A7W8GBL9)
  (R)-pantothenate + ATP = (R)-4'-phosphopantothenate + ADP + H(+) [RHEA:16373]
Step 4 of 5: pantetheine-phosphate adenylyltransferase (EC 2.7.7.3). Genes: coaD (HNP76_000524, A0A7W8G7E4)
  (R)-4'-phosphopantetheine + ATP + H(+) = 3'-dephospho-CoA + diphosphate [RHEA:19801]
